One subsystem of AGORA2 Escherichia coli IMT2125, a genome-scale metabolic model of Escherichia coli IMT2125, version 2.01: 33 reactions and 42 genes.

1. 6-phospho-beta-glucosidase, EC 3.2.1.86
   H2O + Salicin 6-phosphate → 2-(Hydroxymethyl)phenol + D-Glucose 6-phosphate  (cytosol)
   Genes: BN17_RS07390 or BN17_RS03380 or BN17_RS14070

2. alpha-D-Glucose 6-phosphate ketol-isomerase, EC 5.3.1.9
   D-Glucose 6-phosphate ⇌ beta-D-glucose 6-phosphate  (cytosol)
   Genes: BN17_RS01955

3. beta-D-Glucose 6-phosphate ketol-isomerase, EC 5.3.1.9
   beta-D-glucose 6-phosphate ⇌ D-Fructose 6-phosphate  (cytosol)
   Genes: BN17_RS01955

4. Phosphofructokinase, EC 2.7.1.11
   ATP + D-Fructose 6-phosphate → ADP + D-Fructose 1,6-bisphosphate + H+  (cytosol)
   Genes: 562.1188.1803_23.peg or 562.1188.4174_22.peg

5. Fructose-Bisphosphate Aldolase, EC 4.1.2.13
   D-Fructose 1,6-bisphosphate ⇌ Dihydroxyacetone phosphate + Glyceraldehyde 3-phosphate  (cytosol)
   Genes: 562.1188.2171_4.peg or 562.1188.3121_5.peg

6. Triose-Phosphate Isomerase, EC 5.3.1.1
   Dihydroxyacetone phosphate ⇌ Glyceraldehyde 3-phosphate  (cytosol)
   Genes: 562.1188.4177_45.peg

7. Glyceraldehyde-3-Phosphate Dehydrogenase, EC 1.2.1.12, 1.2.1.59
   Glyceraldehyde 3-phosphate + NAD+ + phosphate ⇌ 3-Phospho-D-glyceroyl phosphate + H+ + NADH  (cytosol)
   Genes: 562.1188.1480_11.peg

8. Acylphosphatase, EC 3.6.1.7
   3-Phospho-D-glyceroyl phosphate + H2O → 3-Phospho-D-glycerate + H+ + phosphate  (cytosol)
   Genes: BN17_RS16500

9. Phosphoglycerate Kinase, EC 2.7.2.3
   3-Phospho-D-glycerate + ATP ⇌ 3-Phospho-D-glyceroyl phosphate + ADP  (cytosol)
   Genes: 562.1188.3122_30.peg

10. Phosphoglycerate Mutase, EC 5.4.2.1, 5.4.2.11, 5.4.2.12
   D-Glycerate 2-phosphate ⇌ 3-Phospho-D-glycerate  (cytosol)
   Genes: 562.1188.3863_34.peg or 562.1188.4725_33.peg or 562.1188.753_33.peg

11. Fructose-Bisphosphatase, EC 3.1.3.11
   D-Fructose 1,6-bisphosphate + H2O → D-Fructose 6-phosphate + phosphate  (cytosol)
   Genes: 562.1188.3131_10.peg or 562.1188.4183_10.peg or 562.1188.4522_8.peg

12. Glucose-6-Phosphate Isomerase, EC 5.3.1.9
   D-Glucose 6-phosphate ⇌ D-Fructose 6-phosphate  (cytosol)
   Genes: 562.1188.4293_27.peg

13. phosphoglucomutase, EC 5.4.2.2
   beta D-Glucose 1-phosphate ⇌ beta-D-glucose 6-phosphate  (cytosol)
   Genes: BN17_RS14935

14. Phosphoglucomutase, EC 5.4.2.2, 5.4.2.5, 5.4.2.8
   D-Glucose 1-phosphate ⇌ D-Glucose 6-phosphate  (cytosol)
   Genes: BN17_RS18205

15. Salicin 6 phosphate glucohydrolase, EC 3.2.1.86
   H2O + Salicin 6-phosphate → 2-(Hydroxymethyl)phenol + beta-D-glucose 6-phosphate  (cytosol)
   Genes: BN17_RS08350 or (BN17_RS07390 or BN17_RS03380 or BN17_RS14070)

16. Arbutin 6-phosphate glucohydrolase, EC 3.2.1.86
   Arbutin 6-phosphate + H2O → D-Glucose 6-phosphate + Hydroquinone  (cytosol)
   Genes: BN17_RS03380 or BN17_RS07390 or BN17_RS14070

17. Arbutin 6-phosphate glucohydrolase, EC 3.2.1.86
   Arbutin 6-phosphate + H2O → beta-D-glucose 6-phosphate + Hydroquinone  (cytosol)
   Genes: BN17_RS08350 or (BN17_RS03380 or BN17_RS07390 or BN17_RS14070)

18. Acetyl Coenzyme A Synthetase, EC 6.2.1.1
   Acetate + ATP + CoA → Acetyl-CoA + AMP + Diphosphate  (cytosol)
   Genes: BN17_RS01725

19. pyruvate dehydrogenase (dihydrolipoamide) reversible, EC 2.3.1.12
   S-Acetyldihydrolipoamide + CoA ⇌ Acetyl-CoA + dihydrolipoamide  (cytosol)
   Genes: BN17_RS20750

20. pyruvate dehydrogenase (dihydrolipoamide dehydrogenase), EC 1.8.1.4
   dihydrolipoamide + NAD+ → H+ + lipoamide + NADH  (cytosol)
   Genes: BN17_RS20745 or BN17_RS20745 or BN17_RS19820

21. alcohol dehydrogenase (ethanol), EC 1.1.1.1, 1.1.1.71
   Ethanol + NAD+ ⇌ Acetaldehyde + H+ + NADH  (cytosol)
   Genes: BN17_RS00750 or BN17_RS15310 or BN17_RS19725 or BN17_RS14345 or BN17_RS04050

22. 6-phospho-beta-glucosidase, EC 3.2.1.86
   6-Phospho-beta-D-glucosyl-(1,4)-D-glucose + H2O → D-Glucose 6-phosphate + D-glucose  (cytosol)
   Genes: BN17_RS07390 or BN17_RS03380 or BN17_RS14070

23. aldose 1-epimerase (glucose), reversible, EC 5.1.3.3
   beta D-glucose ⇌ D-glucose  (cytosol)
   Genes: BN17_RS17925

24. Hexokinase (D-Glucose:ATP), EC 2.7.1.1, 2.7.1.2
   ATP + D-glucose → ADP + D-Glucose 6-phosphate + H+  (cytosol)
   Genes: BN17_RS10145

25. Enolase, EC 4.2.1.11
   D-Glycerate 2-phosphate ⇌ H2O + Phosphoenolpyruvate  (cytosol)
   Genes: 562.1188.2955_3.peg

26. Pyruvate Kinase, EC 2.7.1.40
   ADP + H+ + Phosphoenolpyruvate → ATP + Pyruvate  (cytosol)
   Genes: 562.1188.1753_36.peg or 562.1188.1934_36.peg

27. L-Lactate Dehydrogenase, EC 1.1.1.27
   L-lactate + NAD+ ⇌ H+ + NADH + Pyruvate  (cytosol)
   Genes: BN17_RS03950

28. phosphoenolpyruvate synthase, EC 2.7.9.2
   ATP + H2O + Pyruvate → AMP + 2 H+ + Phosphoenolpyruvate + phosphate  (cytosol)
   Genes: BN17_RS13320

29. fructose-1-phosphate kinase, EC 2.7.1.56
   ATP + D-Fructose 1-phosphate → ADP + D-Fructose 1,6-bisphosphate + H+  (cytosol)
   Genes: unknown gene and BN17_RS11235

30. Glucose-1-phosphatase, irreversible
   D-Glucose 1-phosphate + H2O → D-glucose + phosphate  (cytosol)
   Genes: BN17_RS16330

31. glucose-1-phosphate adenylyltransferase, EC 2.7.7.27
   ATP + D-Glucose 1-phosphate + H+ → ADP alpha-D-glucoside(2-) + Diphosphate  (cytosol)
   Genes: unknown gene and BN17_RS04785

32. ATPD-glucose 6-phosphotransferase, EC 2.7.1.1
   ATP + beta D-glucose → ADP + beta-D-glucose 6-phosphate + H+  (cytosol)
   Genes: BN17_RS10145

33. Phosphofructokinase, EC 2.7.1.11
   ATP + D-Tagatose 6-phosphate → ADP + H+ + D-Tagatose 1,6-biphosphate  (cytosol)
   Genes: (unknown gene and BN17_RS11235) or BN17_RS02490

Subsystem: Glycolysis/gluconeogenesis